Drug metabolism - other enzymes in unclassified Christensenellaceae-Catabacteriaceae (metagenomic species pangenome msp_1743)
Subsystem of Gut microbiome atlas model msp_1743, a genome-scale metabolic model of unclassified Christensenellaceae-Catabacteriaceae (metagenomic species pangenome msp_1743). It holds 10 reactions.
The model file names no subsystems; reactions are grouped by the subsystem or pathway that their identifiers have in BiGG, VMH, KEGG or MetaCyc, so a group may be only a fragment of its pathway.

1. 5'-deoxy-5-fluorocytidine aminohydrolase, EC 3.5.4.5
   NH3 + Doxifluridine -> H2O + H+ + 5'-Deoxy-5-fluorocytidine  (cytosol)

2. 5-fluorouridine:phosphate alpha-D-ribosyltransferase, EC 2.4.2.3
   Ribose 1-phosphate + 5-FU <-> Phosphate + H+ + 5-Fluorouridine  (cytosol)

3. ATP:5-fluorouridine 5'-phosphotransferase, EC 2.7.1.48
   ATP + 5-Fluorouridine <-> ADP + 5-Fluorouridine monophosphate  (cytosol)

4. 5-fluorouridine monophosphate:diphosphate, EC 2.4.2.10
   PRPP + 5-FU -> PPi + 5-Fluorouridine monophosphate  (cytosol)

5. 6-thioinosine 5'-monophosphate:diphosphate, EC 2.4.2.8
   PRPP + Mercaptopurine <-> PPi + 6-Thioinosine 5'-monophosphate  (cytosol)

6. 6-thioinosine 5'-monophosphate:NAD+ oxidoreductase, EC 1.1.1.205
   H2O + NAD + 6-Thioinosine 5'-monophosphate <-> NADH + H+ + 6-Thioxanthine 5'-monophosphate  (cytosol)

7. 6-methylthiopurine 5'-monophosphate ribonucleotide:diphosphate, EC 2.4.2.8
   PRPP + 6-Methylmercaptopurine -> PPi + 6-Methylthioinosine-5'-monophosphate  (cytosol)

8. 6-thioguanosine monophosphate:diphosphate, EC 2.4.2.8
   PRPP + Thioguanine <-> PPi + 6-Thioguanosine monophosphate  (cytosol)

9. 6-thioxanthine 5'-monophosphate:L-glutamine amido-ligase, EC 6.3.5.2
   PPi + AMP + L-Glutamate + H+ + 6-Thioguanosine monophosphate -> H2O + ATP + L-Glutamine + 6-Thioxanthine 5'-monophosphate  (cytosol)

10. SN38 glucuronide glucuronosohydrolase, EC 3.2.1.31
   H2O + SN-38G -> Glucuronate + SN-38  (cytosol)